Beta-alanine biosynthesis in Acipenser ruthenus

Class: Amino-acid biosynthesis. Proteins placed by automatic annotation (unreviewed entries).

Other members. Genes: EOD39_4089 (A0A444UJX9), EOD39_7730 (A0A662YZ94)
